Menaquinone biosynthesis in Blautia hansenii DSM 20583

Genome GCF_002222595.2 (Clostridia); 3 of 12 orthologous groups present.

- MenH, 2-succinyl-6-hydroxy-2,4-cyclohexadiene-1-carboxylate synthase (COG0596; EC 4.2.99.20): CGC63_RS15165 (WP_003021856.1, 317 aa)
  5-enolpyruvoyl-6-hydroxy-2-succinyl-cyclohex-3-ene-1-carboxylate = (1R,6R)-6-hydroxy-2-succinyl-cyclohexa-2,4-diene-1-carboxylate + pyruvate
- Add, 6-amino-6-deoxyfutalosine deaminase (COG1816; EC 3.5.4.40): CGC63_RS13970 (WP_004220517.1, 325 aa)
  6-amino-6-deoxyfutalosine + H2O + H(+) = futalosine + NH4(+)
- MtnN, Futalosine hydrolase (COG0775; EC 3.2.2.26): CGC63_RS00945 (WP_004223876.1, 232 aa)
  futalosine + H2O = dehypoxanthine futalosine + hypoxanthine
Not found in this genome: MenF (COG1169), MenD (COG1165), MenC (COG1441), MenE/FadK (COG0318), MenB (COG0447), FadM (COG0824), MenA (COG1575), MqnA (COG1427), MqnD (COG2107)
